Organism: Sediminibacterium goheungense. Proteins placed by automatic annotation (unreviewed entries).

Sub-pathway: glutaryl-CoA from L-lysine
Step 6 of 6: dihydrolipoyllysine-residue succinyltransferase (EC 2.3.1.61). Genes: BC659_0546 (A0A4R6IZZ6)
  N(6)-[(R)-dihydrolipoyl]-L-lysyl-[protein] + succinyl-CoA = N(6)-[(R)-S(8)-succinyldihydrolipoyl]-L-lysyl-[protein] + CoA [RHEA:15213]

Pathway: L-lysine degradation via saccharopine pathway (amino-acid degradation) in Sediminibacterium goheungense.
